# Protein processing in endoplasmic reticulum - Aeromonas simiae
KEGG pathway asim04141
Organism: Aeromonas simiae (Prokaryotes > Bacteria > other Gammaproteobacteria > Aeromonas)
Derived from the reference map by orthology, which does not show that the pathway is active here.
Class: Genetic Information Processing > Folding, sorting and degradation

[Genes]
  htpG (FE240_10395): molecular chaperone HtpG [K04079]
  FE240_12955: Hsp20/alpha crystallin family protein [K13993]
